Cytoskeleton organisation > microtubular network > Dynein microtubule-based motor protein complex > intermediate chain
Prasinoderma coloniale, MapMan bin assignment (PLAZA 5.0)

Identifier: 20.1.4.2
Parent bin: Cytoskeleton organisation > microtubular network > Dynein microtubule-based motor protein complex

Genes assigned to this bin (3):
- PRCOL_00000101
- PRCOL_00003704
- PRCOL_00000409
